Transport in Methylomicrobium alcaliphilum 20Z
Subsystem of EMBL GEMs Methylomicrobium alcaliphilum 20Z, a genome-scale metabolic model of Methylomicrobium alcaliphilum 20Z. It holds 35 reactions and 32 genes.
The model file names no subsystems; reactions are grouped by the subsystem or pathway that their identifiers have in BiGG, VMH, KEGG or MetaCyc, so a group may be only a fragment of its pathway.

1. 2 Phosphoglycolate transport inout via proton symport (2PGLYCt6)
   H+ [extracellular space] + 2-Phosphoglycolate [extracellular space] <=> 2-Phosphoglycolate [cytosol] + H+ [cytosol]

2. 4 aminobenzoate extracellular to cytosol (ABZtex)
   4-Aminobenzoate [extracellular space] <=> 4-Aminobenzoate [cytosol]

3. L aspartate reversible transport via proton symport (ASPt2r)
   L-Aspartate [extracellular space] + H+ [extracellular space] <=> L-Aspartate [cytosol] + H+ [cytosol]
   Genes: WP_014148112.1

4. Calcium efflux  via ABC system (CA2abc1), EC 3.6.3, 3.6.3.8
   ATP [cytosol] + Calcium [cytosol] + H2O [cytosol] => ADP [cytosol] + H+ [cytosol] + Phosphate [cytosol] + Calcium [extracellular space]
   Genes: WP_014149022.1

5. Cadmium transport out via ABC system (CD2abc1), EC 3.6.3.46
   ATP [cytosol] + Cadmium [cytosol] + H2O [cytosol] => ADP [cytosol] + H+ [cytosol] + Phosphate [cytosol] + Cadmium [extracellular space]
   Genes: WP_014133078.1

6. Citrate transport in via Ni complex (CITt12)
   Citrate [extracellular space] + H+ [extracellular space] + Nickel [extracellular space] => Citrate [cytosol] + H+ [cytosol] + Nickel [cytosol]

7. Cobalt (Co+2) transport via diffusion (extracellular to cytoplasm) (COBALTt5)
   Co2+ [cytosol] <=> Co2+ [extracellular space]
   Genes: WP_014149875.1

8. Chromate transport out via proton antiport (CRO4t3)
   H+ [extracellular space] + Chromate [cytosol] => H+ [cytosol] + Chromate [extracellular space]
   Genes: WP_084685597.1

9. Copper export via ATPase (Cut1), EC 3.6.3.4
   ATP [cytosol] + Cu2+ [cytosol] + H2O [cytosol] => ADP [cytosol] + H+ [cytosol] + Phosphate [cytosol] + Cu2+ [extracellular space]
   Genes: WP_014146687.1 or WP_014146820.1

10. D-alanine transport via proton symport (DALAt2r)
   D-Alanine [extracellular space] + H+ [extracellular space] <=> D-Alanine [cytosol] + H+ [cytosol]
   Genes: WP_014149610.1

11. Dodecanoate transport via proton symport (DDCAt2pp)
   Dodecanoate (n-C12:0) [periplasm] + H+ [periplasm] => Dodecanoate (n-C12:0) [cytosol] + H+ [cytosol]

12. D-serine transport via proton symport (DSERt2)
   H+ [extracellular space] + D-Serine [extracellular space] <=> H+ [cytosol] + D-Serine [cytosol]
   Genes: WP_014149610.1

13. Iron (II) transport via ABC system (FE2abc)
   ATP [cytosol] + H2O [cytosol] + Fe2+ [extracellular space] => ADP [cytosol] + Fe2+ [cytosol] + H+ [cytosol] + Phosphate [cytosol]
   Genes: WP_014148943.1

14. Folate transport via proton simport (FOLt)
   H+ [extracellular space] + Folate [extracellular space] <=> H+ [cytosol] + Folate [cytosol]

15. Formate transport in via proton symport (FORt2)
   Formate [extracellular space] + H+ [extracellular space] => Formate [cytosol] + H+ [cytosol]
   Genes: WP_014147767.1

16. D galactose transport in via proton symport (GALt2)
   D-Galactose [extracellular space] + H+ [extracellular space] => D-Galactose [cytosol] + H+ [cytosol]

17. L glutamate transport via proton symport  reversible (GLUt2r)
   L-Glutamate [extracellular space] + H+ [extracellular space] <=> L-Glutamate [cytosol] + H+ [cytosol]
   Genes: WP_014148112.1

18. Hexadecanoate transport via proton symport (HDCAt2pp)
   H+ [periplasm] + Hexadecanoate (n-C16:0) [periplasm] => H+ [cytosol] + Hexadecanoate (n-C16:0) [cytosol]
   Genes: WP_014148139.1

19. Ydroxyphenylacetate transport in via proton symporter (HPACt2r)
   H+ [extracellular space] + 4-Hydroxyphenylacetate [extracellular space] <=> H+ [cytosol] + 4-Hydroxyphenylacetate [cytosol]

20. Inositol transport in via proton symport (INSTt2)
   H+ [extracellular space] + Myo-Inositol [extracellular space] <=> H+ [cytosol] + Myo-Inositol [cytosol]

21. Potassium transport via uniport (facilitated diffusion) (Kt1)
   Potassium [extracellular space] => Potassium [cytosol]
   Genes: WP_014149908.1

22. Magnesium transport in/out via permease (no H+) (MGt5)
   Magnesium [extracellular space] => Magnesium [cytosol]
   Genes: WP_014147583.1 or WP_014149875.1 or WP_014150403.1

23. NADH: quinone oxidoreductas, NQR-type (NADHNQR)
   4 H+ [cytosol] + Sodium [cytosol] + NADH [cytosol] + Ubiquinone-8 [cytosol] => NAD+ [cytosol] + Ubiquinol-8 [cytosol] + 3 H+ [periplasm] + Sodium [periplasm]
   Genes: WP_014148700.1 and WP_014148701.1 and WP_014148702.1 and WP_014148703.1 and WP_014148704.1 and WP_014148705.1

24. Ammonia ireversible transport (periplasm) (NH4tpp_1)
   H+ [periplasm] + Ammonium [periplasm] => H+ [cytosol] + Ammonium [cytosol]
   Genes: WP_014147353.1

25. O-antigen unit (O5) translocase (OAO5t3pp)
   H+ [periplasm] + Undecaprenyl diphosphate galactose-rhamnose-mannose-abequose-acetyl [cytosol] => H+ [cytosol] + Undecaprenyl diphosphate galactose-rhamnose-mannose-abequose-acetyl [periplasm]

26. O-antigen unit (O5) translocase (OAO5t3ex)
   Undecaprenyl diphosphate galactose-rhamnose-mannose-abequose-acetyl [periplasm] => Undecaprenyl diphosphate galactose-rhamnose-mannose-abequose-acetyl [extracellular space]

27. Octadecanoate transport via proton symport (OCDCAt2pp)
   H+ [periplasm] + Octadecanoate (n-C18:0) [periplasm] => H+ [cytosol] + Octadecanoate (n-C18:0) [cytosol]
   Genes: WP_014150059.1

28. Octadecenoate transport via proton symport (OCDCEAt2pp)
   H+ [periplasm] + Octadecenoate (n-C18:1) [periplasm] => H+ [cytosol] + Octadecenoate (n-C18:1) [cytosol]
   Genes: WP_014150059.1

29. Phosphate transport via ABC system (PIabc), EC 3.6.3.27
   ATP [cytosol] + H2O [cytosol] + Phosphate [extracellular space] => ADP [cytosol] + H+ [cytosol] + 2 Phosphate [cytosol]
   Genes: WP_084685594.1

30. Phosphate transport in/out via three Na+ symporter (PIt7)
   3 Sodium [extracellular space] + Phosphate [extracellular space] => 3 Sodium [cytosol] + Phosphate [cytosol]
   Genes: WP_014148797.1

31. Ferredoxin:NAD oxidoreductase ( 2 protons traslocation) (RNF)
   3 H+ [cytosol] + NAD+ [cytosol] + Ferredoxin (reduced form 4:2) [cytosol] => NADH [cytosol] + 2 H+ [extracellular space] + Ferredoxin (oxidized form 4:2) [cytosol]
   Genes: WP_014146929.1 and WP_014146933.1 and WP_014150337.1 and WP_014150340.1 and WP_014150342.1 and WP_014150343.1

32. Sulfate transport in via proton symport (SO4t2)
   H+ [extracellular space] + Sulfate [extracellular space] => H+ [cytosol] + Sulfate [cytosol]
   Genes: WP_014147814.1 or WP_014148879.1

33. Sulfur diffusion (St)
   Sulfur [extracellular space] <=> Sulfur [cytosol]
   Genes: none (spontaneous)

34. Tetradecanoate transport via proton symport (TTDCAt2pp)
   H+ [periplasm] + Tetradecanoate (n-C14:0) [periplasm] => H+ [cytosol] + Tetradecanoate (n-C14:0) [cytosol]

35. Urate permease (URATEt_1)
   H+ [extracellular space] + Urate [extracellular space] <=> H+ [cytosol] + Urate [cytosol]